Exchange and demand reactions in Alysiella crassa DSM 2578
Subsystem of EMBL GEMs Alysiella crassa DSM 2578, a genome-scale metabolic model of Alysiella crassa DSM 2578. It holds 159 reactions.

Boundary reactions, extracellular space, both ways: D-Glucose; H2O; 2',3'-Cyclic AMP; 2',3'-Cyclic CMP; 2',3'-Cyclic GMP; 2',3'-Cyclic UMP; H+; 2-Phosphoglycolate; 3,4-Dihydroxybenzoate; L-Leucine; 4-Hydroxybenzoate; L-Alanine; Chloride; L-alanine-D-glutamate-meso-2,6-diaminoheptanedioate-D-alanine; 5-Methylthio-D-ribose; L-Arabinose; Acetaldehyde; Acetate; Choline; Phosphate; Ammonium; Adenine; Agmatine; 2-Oxoglutarate; L-Malate; D-Alanyl-D-alanine; L-Asparagine; L-Cysteine; D-Alanine; L-Glutamine; Glycine; L-Serine; L-Threonine; L-Arginine; Allantoin; Fe3+; L-Lysine; Ornithine; L-Aspartate; Arsenite; Arsenate; Potassium; L-Proline; Beta-Alanine; Methanol; Butyrate (n-C4:0); Benzoate; Calcium; Citrate; Magnesium; Mn2+; Co2+; Zinc; Succinate; Formate; Oxalate; CO2; Core oligosaccharide lipid A; Cu2+; O2; L-Glutamate; Cytidine; Decanoate (n-C10:0); Dodecanoate (n-C12:0); D-Lactate; Dimethyl sulfide; Dimethyl sulfoxide; Deoxyribose; D-Serine; Hexadecanoate (n-C16:0); Hexadecenoate (n-C16:1); Octadecanoate (n-C18:0); Octadecenoate (n-C18:1); Tetradecanoate (n-C14:0); Ethanol; H2; Fe2+; Enterochelin; Fe-enterobactin; Ferrioxamine-B-fe; Ferrioxamine-B; D-Fructose; Fumarate; Sn-Glycero-3-phosphoethanolamine; D-Galactose; Reduced glutathione; D-Gluconate; D Gluconate; D-Glucuronate; Glycerol 3-phosphate; Glycine betaine; Glycolate; Glycerol; 4-Amino-4-deoxy-L-arabinose modified core oligosaccharide lipid A (G. metallireducens, variant 1); Guanosine; Oxidized glutathione; Hydrogen peroxide; Guanine; Hydrogen sulfide; Protoheme; 4-Hydroxyphenylacetate; Hypoxanthine; Hexanoate (n-C6:0); Taurine; L-Isoleucine; Indole; Myo-Inositol; KDO(2)-lipid IV(A); Lactose; L-alanine-L-glutamate; KDO(2)-lipid (A); L-Lactate; D-Malate; L-Methionine; Molybdate; Methanesulfonate; Nitrous oxide; NMN; Nitrite; N Ribosylnicotinamide C11H15N2O5; Nitrate; Nitric oxide; Uridine; Oxaloacetate; Undecaprenyl diphosphate galactose-rhamnose-mannose-abequose-acetyl; Octanoate (n-C8:0); Orotate; Phenylacetic acid; Propionate (n-C3:0); L-Prolinylglycine; Putrescine; Pyruvate; Sulfate; Urate; L-Tryptophan; L-Valine; Ribitol; Spermidine; Urea; D-Ribose; Salmochelin-S4; Sulfite; Sulfur; Thiamin; Toluene; Thiosulfate; Tetradecenoate (n-C14:1); Uracil; Vanillin; Vanillate.

Boundary reactions, extracellular space, both ways: Xanthine; Xanthosine; D-Xylose.

Boundary reactions, cytosol, leaves the system: 2-Octaprenyl-6-hydroxyphenol; 5'-deoxyribose; Lipoate (protein bound); Molybdate; (2R,4S)-2-methyl-2,3,3,4-tetrahydroxytetrahydrofuran; Siroheme.